# RNA processing > organelle machinery > RNA modification > C-to-U RNA editing > PPR-type RNA editing factor activities > RNA editing factor (ECB2/VAC1)

Organism: Brassica napus
Source: MapMan bin assignment (PLAZA 5.0)

Genes assigned to this bin (2):
- A06p11570
- C05p13720

Identifier: 16.11.3.3.4.42
Parent bin: RNA processing > organelle machinery > RNA modification > C-to-U RNA editing > PPR-type RNA editing factor activities
